Protein lipoylation via endogenous pathway in Parahaemophilus pittmaniae

Class: Protein modification. Proteins placed by automatic annotation (unreviewed entries).

Sub-pathway: protein N(6)-(lipoyl)lysine from octanoyl-[acyl-carrier-protein]
Step 1 of 2: lipoyl(octanoyl) transferase (EC 2.3.1.181). Genes: lipB (NCTC13335_01004, A0A377IZT5)
  octanoyl-[ACP] + L-lysyl-[protein] = N(6)-octanoyl-L-lysyl-[protein] + holo-[ACP] + H(+) [RHEA:17665]
Step 2 of 2: lipoyl synthase (EC 2.8.1.8). Genes: lipA (NCTC13335_01005, A0A377IY12)
  [[Fe-S] cluster scaffold protein carrying a second [4Fe-4S](2+) cluster] + N(6)-octanoyl-L-lysyl-[protein] + 2 oxidized [2Fe-2S]-[ferredoxin] + 2 S-adenosyl-L-methionine + 4 H(+) = [[Fe-S] cluster scaffold protein] + N(6)-[(R)-dihydrolipoyl]-L-lysyl-[protein] + 4 Fe(3+) + 2 hydrogen sulfide + 2 5'-deoxyadenosine + 2 L-methionine + 2 reduced [2Fe-2S]-[ferredoxin] [RHEA:16585]
